Protoporphyrin-IX biosynthesis in Lactococcus allomyrinae

Class: Porphyrin-containing compound metabolism. Proteins placed by automatic annotation (unreviewed entries).

Sub-pathway: 5-aminolevulinate from L-glutamyl-tRNA(Glu)
Step 1 of 2: glutamyl-tRNA reductase (EC 1.2.1.70). Genes: hemA (D7I46_02935, A0A387BGY7)
  (S)-4-amino-5-oxopentanoate + tRNA(Glu) + NADP(+) = L-glutamyl-tRNA(Glu) + NADPH + H(+) [RHEA:12344]
Step 2 of 2: glutamate-1-semialdehyde 2,1-aminomutase (EC 5.4.3.8). Genes: hemL (D7I46_03040, A0A387BGL0)
  (S)-4-amino-5-oxopentanoate = 5-aminolevulinate [RHEA:14265]

Sub-pathway: coproporphyrinogen-III from 5-aminolevulinate
Step 1 of 4: porphobilinogen synthase (EC 4.2.1.24). Genes: hemB (D7I46_02940, A0A387BNN6)
  2 5-aminolevulinate = porphobilinogen + 2 H2O + H(+) [RHEA:24064]
Step 3 of 4: uroporphyrinogen-III synthase (EC 4.2.1.75). Genes: D7I46_03050 (A0A387BEZ2)
  hydroxymethylbilane = uroporphyrinogen III + H2O [RHEA:18965]
